# ORGLA02G0226700 targets (part 2 of 15)

Organism: Oryza glaberrima
Source: PlantRegMap

Genes with the motif in their promoter, continued:
EPlOGLG00000012930, EPlOGLG00000012933, EPlOGLG00000012935, EPlOGLG00000012967, EPlOGLG00000012971, EPlOGLG00000012977, EPlOGLG00000012979, EPlOGLG00000012997, EPlOGLG00000013002, EPlOGLG00000013043, EPlOGLG00000013050, EPlOGLG00000013051, EPlOGLG00000013061, EPlOGLG00000013066, EPlOGLG00000013103, EPlOGLG00000013133, EPlOGLG00000013149, EPlOGLG00000013157, EPlOGLG00000013167, EPlOGLG00000013180, EPlOGLG00000013187, EPlOGLG00000013197, EPlOGLG00000013200, EPlOGLG00000013217, EPlOGLG00000013225,
EPlOGLG00000013228, EPlOGLG00000013234, EPlOGLG00000013263, EPlOGLG00000013284, EPlOGLG00000013293, EPlOGLG00000013311, EPlOGLG00000013324, EPlOGLG00000013336, EPlOGLG00000013346, EPlOGLG00000013354, EPlOGLG00000013361, EPlOGLG00000013364, EPlOGLG00000013369, EPlOGLG00000013370, EPlOGLG00000013378, EPlOGLG00000013390, EPlOGLG00000013402, EPlOGLG00000013404, EPlOGLG00000013423, EPlOGLG00000013439, EPlOGLG00000013446, EPlOGLG00000013450, EPlOGLG00000013451, EPlOGLG00000013500, EPlOGLG00000013513,
EPlOGLG00000013551, EPlOGLG00000013567, EPlOGLG00000013569, EPlOGLG00000013579, EPlOGLG00000013610, EPlOGLG00000013617, EPlOGLG00000013630, EPlOGLG00000013635, EPlOGLG00000013685, EPlOGLG00000013695, EPlOGLG00000013705, EPlOGLG00000013729, EPlOGLG00000013733, EPlOGLG00000013737, EPlOGLG00000013741, EPlOGLG00000013767, EPlOGLG00000013773, EPlOGLG00000013793, EPlOGLG00000013794, EPlOGLG00000013808, EPlOGLG00000013814, EPlOGLG00000013820, EPlOGLG00000013843, EPlOGLG00000013860, EPlOGLG00000013861,
EPlOGLG00000013864, EPlOGLG00000013866, EPlOGLG00000013872, EPlOGLG00000013873, EPlOGLG00000013889, EPlOGLG00000013908, EPlOGLG00000013911, EPlOGLG00000013912, EPlOGLG00000013949, EPlOGLG00000013972, EPlOGLG00000013975, EPlOGLG00000014000, EPlOGLG00000014025, EPlOGLG00000014037, EPlOGLG00000014044, EPlOGLG00000014058, EPlOGLG00000014068, EPlOGLG00000014101, EPlOGLG00000014108, EPlOGLG00000014130, EPlOGLG00000014165, EPlOGLG00000014168, EPlOGLG00000014192, EPlOGLG00000014193, EPlOGLG00000014210,
EPlOGLG00000014211, EPlOGLG00000014216, EPlOGLG00000014254, EPlOGLG00000014261, EPlOGLG00000014272, EPlOGLG00000014295, EPlOGLG00000014316, EPlOGLG00000014349, EPlOGLG00000014354, EPlOGLG00000014355, EPlOGLG00000014363, EPlOGLG00000014364, EPlOGLG00000014378, EPlOGLG00000014398, EPlOGLG00000014409, EPlOGLG00000014413, EPlOGLG00000014425, EPlOGLG00000014431, EPlOGLG00000014442, EPlOGLG00000014446, EPlOGLG00000014474, EPlOGLG00000014491, EPlOGLG00000014493, EPlOGLG00000014513, EPlOGLG00000014514,
EPlOGLG00000014516, EPlOGLG00000014518, EPlOGLG00000014519, EPlOGLG00000014526, EPlOGLG00000014605, EPlOGLG00000014610, EPlOGLG00000014618, EPlOGLG00000014631, EPlOGLG00000014641, EPlOGLG00000014648, EPlOGLG00000014654, EPlOGLG00000014663, EPlOGLG00000014673, EPlOGLG00000014679, EPlOGLG00000014698, EPlOGLG00000014703, EPlOGLG00000014705, EPlOGLG00000014706, EPlOGLG00000014732, EPlOGLG00000014743, EPlOGLG00000014745, EPlOGLG00000014756, EPlOGLG00000014770, EPlOGLG00000014775, EPlOGLG00000014777,
EPlOGLG00000014784, EPlOGLG00000014795, EPlOGLG00000014806, EPlOGLG00000014825, EPlOGLG00000014833, EPlOGLG00000014845, EPlOGLG00000014847, EPlOGLG00000014850, EPlOGLG00000014856, EPlOGLG00000014874, EPlOGLG00000014878, EPlOGLG00000014889, EPlOGLG00000014893, EPlOGLG00000014896, EPlOGLG00000014913, EPlOGLG00000014919, EPlOGLG00000014921, EPlOGLG00000014926, EPlOGLG00000014933, EPlOGLG00000014935, EPlOGLG00000014936, EPlOGLG00000014937, EPlOGLG00000014954, EPlOGLG00000014969, EPlOGLG00000014984,
EPlOGLG00000014993, EPlOGLG00000015006, EPlOGLG00000015007, EPlOGLG00000015012, EPlOGLG00000015025, EPlOGLG00000015028, EPlOGLG00000015029, EPlOGLG00000015030, EPlOGLG00000015039, EPlOGLG00000015040, EPlOGLG00000015047, EPlOGLG00000015082, EPlOGLG00000015139, EPlOGLG00000015163, EPlOGLG00000015166, EPlOGLG00000015168, EPlOGLG00000015171, EPlOGLG00000015174, EPlOGLG00000015187, EPlOGLG00000015190, EPlOGLG00000015193, EPlOGLG00000015196, EPlOGLG00000015201, EPlOGLG00000015212, EPlOGLG00000015225,
EPlOGLG00000015228, EPlOGLG00000015241, EPlOGLG00000015255, EPlOGLG00000015257, EPlOGLG00000015258, EPlOGLG00000015259, EPlOGLG00000015266, EPlOGLG00000015279, EPlOGLG00000015282, EPlOGLG00000015318, EPlOGLG00000015323, EPlOGLG00000015360, EPlOGLG00000015367, EPlOGLG00000015371, EPlOGLG00000015379, EPlOGLG00000015400, EPlOGLG00000015404, EPlOGLG00000015422, EPlOGLG00000015438, EPlOGLG00000015448, EPlOGLG00000015463, EPlOGLG00000015479, EPlOGLG00000015488, EPlOGLG00000015557, EPlOGLG00000015559,
EPlOGLG00000015580, EPlOGLG00000015582, EPlOGLG00000015585, EPlOGLG00000015591, EPlOGLG00000015597, EPlOGLG00000015604, EPlOGLG00000015612, EPlOGLG00000015617, EPlOGLG00000015639, EPlOGLG00000015645, EPlOGLG00000015662, EPlOGLG00000015667, EPlOGLG00000015681, EPlOGLG00000015686, EPlOGLG00000015690, EPlOGLG00000015739, EPlOGLG00000015753, EPlOGLG00000015759, EPlOGLG00000015760, EPlOGLG00000015762, EPlOGLG00000015768, EPlOGLG00000015776, EPlOGLG00000015789, EPlOGLG00000015790, EPlOGLG00000015801,
EPlOGLG00000015805, EPlOGLG00000015821, EPlOGLG00000015826, EPlOGLG00000015841, EPlOGLG00000015870, EPlOGLG00000015871, EPlOGLG00000015878, EPlOGLG00000015880, EPlOGLG00000015908, EPlOGLG00000015910, EPlOGLG00000015926, EPlOGLG00000015927, EPlOGLG00000015935, EPlOGLG00000015939, EPlOGLG00000015949, EPlOGLG00000015956, EPlOGLG00000015978, EPlOGLG00000015989, EPlOGLG00000015990, EPlOGLG00000015995, EPlOGLG00000016010, EPlOGLG00000016011, EPlOGLG00000016021, EPlOGLG00000016037, EPlOGLG00000016040,
EPlOGLG00000016071, EPlOGLG00000016075, EPlOGLG00000016080, EPlOGLG00000016082, EPlOGLG00000016098, EPlOGLG00000016126, EPlOGLG00000016127, EPlOGLG00000016140, EPlOGLG00000016142, EPlOGLG00000016151, EPlOGLG00000016157, EPlOGLG00000016163, EPlOGLG00000016168, EPlOGLG00000016177, EPlOGLG00000016188, EPlOGLG00000016191, EPlOGLG00000016208, EPlOGLG00000016214, EPlOGLG00000016250, EPlOGLG00000016259, EPlOGLG00000016274, EPlOGLG00000016285, EPlOGLG00000016299, EPlOGLG00000016302, EPlOGLG00000016316,
EPlOGLG00000016323, EPlOGLG00000016349, EPlOGLG00000016354, EPlOGLG00000016388, EPlOGLG00000016413, EPlOGLG00000016424, EPlOGLG00000016431, EPlOGLG00000016435, EPlOGLG00000016443, EPlOGLG00000016461, EPlOGLG00000016475, EPlOGLG00000016483, EPlOGLG00000016484, EPlOGLG00000016485, EPlOGLG00000016487, EPlOGLG00000016492, EPlOGLG00000016515, EPlOGLG00000016527, EPlOGLG00000016532, EPlOGLG00000016543, EPlOGLG00000016544, EPlOGLG00000016548, EPlOGLG00000016565, EPlOGLG00000016569, EPlOGLG00000016580,
EPlOGLG00000016582, EPlOGLG00000016600, EPlOGLG00000016637, EPlOGLG00000016638, EPlOGLG00000016644, EPlOGLG00000016645, EPlOGLG00000016659, EPlOGLG00000016672, EPlOGLG00000016677, EPlOGLG00000016684, EPlOGLG00000016703, EPlOGLG00000016713, EPlOGLG00000016718, EPlOGLG00000016726, EPlOGLG00000016736, EPlOGLG00000016737, EPlOGLG00000016746, EPlOGLG00000016750, EPlOGLG00000016754, EPlOGLG00000016756, EPlOGLG00000016771, EPlOGLG00000016777, EPlOGLG00000016796, EPlOGLG00000016804, EPlOGLG00000016816,
EPlOGLG00000016826, EPlOGLG00000016841, EPlOGLG00000016847, EPlOGLG00000016848, EPlOGLG00000016849, EPlOGLG00000016853, EPlOGLG00000016858, EPlOGLG00000016880, EPlOGLG00000016882, EPlOGLG00000016902, EPlOGLG00000016904, EPlOGLG00000016905, EPlOGLG00000016910, EPlOGLG00000016923, EPlOGLG00000016931, EPlOGLG00000016938, EPlOGLG00000016939, EPlOGLG00000016951, EPlOGLG00000016964, EPlOGLG00000016981, EPlOGLG00000016982, EPlOGLG00000017003, EPlOGLG00000017019, EPlOGLG00000017027, EPlOGLG00000017028,
EPlOGLG00000017048, EPlOGLG00000017074, EPlOGLG00000017099, EPlOGLG00000017123, EPlOGLG00000017130, EPlOGLG00000017131, EPlOGLG00000017152, EPlOGLG00000017154, EPlOGLG00000017168, EPlOGLG00000017177, EPlOGLG00000017188, EPlOGLG00000017194, EPlOGLG00000017229, EPlOGLG00000017230, EPlOGLG00000017235, EPlOGLG00000017239, EPlOGLG00000017240, EPlOGLG00000017245, EPlOGLG00000017262, EPlOGLG00000017311, EPlOGLG00000017313, EPlOGLG00000017314, EPlOGLG00000017315, EPlOGLG00000017324, EPlOGLG00000017355,
EPlOGLG00000017363, EPlOGLG00000017380, EPlOGLG00000017388, EPlOGLG00000017390, EPlOGLG00000017408, EPlOGLG00000017421, EPlOGLG00000017422, EPlOGLG00000017435, EPlOGLG00000017439, EPlOGLG00000017475, EPlOGLG00000017479, EPlOGLG00000017481, EPlOGLG00000017483, EPlOGLG00000017485, EPlOGLG00000017487, EPlOGLG00000017537, EPlOGLG00000017558, EPlOGLG00000017560, EPlOGLG00000017561, EPlOGLG00000017575, EPlOGLG00000017578, EPlOGLG00000017580, EPlOGLG00000017589, EPlOGLG00000017592, EPlOGLG00000017594,
EPlOGLG00000017598, EPlOGLG00000017603, EPlOGLG00000017613, EPlOGLG00000017629, EPlOGLG00000017631, EPlOGLG00000017665, EPlOGLG00000017703, EPlOGLG00000017717, EPlOGLG00000017718, EPlOGLG00000017721, EPlOGLG00000017725, EPlOGLG00000017726, EPlOGLG00000017729, EPlOGLG00000017732, EPlOGLG00000017742, EPlOGLG00000017773, EPlOGLG00000017774, EPlOGLG00000017786, EPlOGLG00000017791, EPlOGLG00000017793, EPlOGLG00000017799, EPlOGLG00000017801, EPlOGLG00000017803, EPlOGLG00000017834, EPlOGLG00000017844,
EPlOGLG00000017847, EPlOGLG00000017849, EPlOGLG00000017874, EPlOGLG00000017892, EPlOGLG00000017911, EPlOGLG00000017915, EPlOGLG00000017933, EPlOGLG00000017935, EPlOGLG00000017937, EPlOGLG00000017941, EPlOGLG00000017943, EPlOGLG00000017944, EPlOGLG00000017947, EPlOGLG00000017961, EPlOGLG00000017962, EPlOGLG00000017964, EPlOGLG00000017970, EPlOGLG00000017973, EPlOGLG00000017974, EPlOGLG00000017979, EPlOGLG00000017990, EPlOGLG00000017994, EPlOGLG00000017996, EPlOGLG00000017998, EPlOGLG00000018001,
EPlOGLG00000018012, EPlOGLG00000018021, EPlOGLG00000018030, EPlOGLG00000018043, EPlOGLG00000018051, EPlOGLG00000018053, EPlOGLG00000018073, EPlOGLG00000018098, EPlOGLG00000018105, EPlOGLG00000018115, EPlOGLG00000018117, EPlOGLG00000018182, EPlOGLG00000018190, EPlOGLG00000018216, EPlOGLG00000018217, EPlOGLG00000018223, EPlOGLG00000018226, EPlOGLG00000018238, EPlOGLG00000018241, EPlOGLG00000018245, EPlOGLG00000018252, EPlOGLG00000018261, EPlOGLG00000018274, EPlOGLG00000018283, EPlOGLG00000018289,
EPlOGLG00000018300, EPlOGLG00000018301, EPlOGLG00000018309, EPlOGLG00000018312, EPlOGLG00000018325, EPlOGLG00000018330, EPlOGLG00000018361, EPlOGLG00000018377, EPlOGLG00000018394, EPlOGLG00000018395, EPlOGLG00000018427, EPlOGLG00000018442, EPlOGLG00000018443, EPlOGLG00000018444, EPlOGLG00000018447, EPlOGLG00000018451, EPlOGLG00000018454, EPlOGLG00000018455, EPlOGLG00000018459, EPlOGLG00000018470, EPlOGLG00000018472, EPlOGLG00000018473, EPlOGLG00000018475, EPlOGLG00000018477, EPlOGLG00000018480,
EPlOGLG00000018482, EPlOGLG00000018485, EPlOGLG00000018487, EPlOGLG00000018491, EPlOGLG00000018492, EPlOGLG00000018494, EPlOGLG00000018495, EPlOGLG00000018496, EPlOGLG00000018500, EPlOGLG00000018503, EPlOGLG00000018509, EPlOGLG00000018520, EPlOGLG00000018527, EPlOGLG00000018528, EPlOGLG00000018529, EPlOGLG00000018531, EPlOGLG00000018534, EPlOGLG00000018539, EPlOGLG00000018542, EPlOGLG00000018546, EPlOGLG00000018567, EPlOGLG00000018569, EPlOGLG00000018578, EPlOGLG00000018579, EPlOGLG00000018585,
EPlOGLG00000018586, EPlOGLG00000018592, EPlOGLG00000018593, EPlOGLG00000018597, EPlOGLG00000018599, EPlOGLG00000018602, EPlOGLG00000018603, EPlOGLG00000018605, EPlOGLG00000018606, EPlOGLG00000018607, EPlOGLG00000018608, EPlOGLG00000018610, EPlOGLG00000018615, EPlOGLG00000018617, EPlOGLG00000018618, EPlOGLG00000018622, EPlOGLG00000018623, EPlOGLG00000018626, EPlOGLG00000018627, EPlOGLG00000018632, EPlOGLG00000018633, EPlOGLG00000018638, EPlOGLG00000018639, EPlOGLG00000018642, EPlOGLG00000018643,
EPlOGLG00000018644, EPlOGLG00000018646, EPlOGLG00000018647, EPlOGLG00000018648, EPlOGLG00000018656, EPlOGLG00000018661, EPlOGLG00000018663, EPlOGLG00000018669, EPlOGLG00000018684, EPlOGLG00000018692, EPlOGLG00000018694, EPlOGLG00000018697, EPlOGLG00000018699, EPlOGLG00000018703, EPlOGLG00000018704, EPlOGLG00000018710, EPlOGLG00000018717, EPlOGLG00000018727, EPlOGLG00000018740, EPlOGLG00000018743, EPlOGLG00000018745, EPlOGLG00000018759, EPlOGLG00000018765, EPlOGLG00000018793, EPlOGLG00000018795,
EPlOGLG00000018796, EPlOGLG00000018797, EPlOGLG00000018801, EPlOGLG00000018811, EPlOGLG00000018813, EPlOGLG00000018814, EPlOGLG00000018815, EPlOGLG00000018817, EPlOGLG00000018818, EPlOGLG00000018819, EPlOGLG00000018820, EPlOGLG00000018822, EPlOGLG00000018826, EPlOGLG00000018828, EPlOGLG00000018834, EPlOGLG00000018838, EPlOGLG00000018839, EPlOGLG00000018842, EPlOGLG00000018844, EPlOGLG00000018845, EPlOGLG00000018848, EPlOGLG00000018849, EPlOGLG00000018856, EPlOGLG00000018858, EPlOGLG00000018861,
EPlOGLG00000018862, EPlOGLG00000018863, EPlOGLG00000018865, EPlOGLG00000018866, EPlOGLG00000018868, EPlOGLG00000018869, EPlOGLG00000018872, EPlOGLG00000018877, EPlOGLG00000018878, EPlOGLG00000018886, EPlOGLG00000018902, EPlOGLG00000018911, EPlOGLG00000018924, EPlOGLG00000018926, EPlOGLG00000018929, EPlOGLG00000018936, EPlOGLG00000018941, EPlOGLG00000018943, EPlOGLG00000018963, EPlOGLG00000018976, EPlOGLG00000018983, EPlOGLG00000018985, EPlOGLG00000018991, EPlOGLG00000019003, EPlOGLG00000019015,
EPlOGLG00000019024, EPlOGLG00000019029, EPlOGLG00000019042, EPlOGLG00000019048, EPlOGLG00000019056, EPlOGLG00000019058, EPlOGLG00000019060, EPlOGLG00000019062, EPlOGLG00000019068, EPlOGLG00000019069, EPlOGLG00000019071, EPlOGLG00000019072, EPlOGLG00000019083, EPlOGLG00000019084, EPlOGLG00000019090, EPlOGLG00000019092, EPlOGLG00000019093, EPlOGLG00000019095, EPlOGLG00000019103, EPlOGLG00000019111, EPlOGLG00000019114, EPlOGLG00000019115, EPlOGLG00000019117, EPlOGLG00000019120, EPlOGLG00000019121,
EPlOGLG00000019122, EPlOGLG00000019123, EPlOGLG00000019131, EPlOGLG00000019132, EPlOGLG00000019135, EPlOGLG00000019157, EPlOGLG00000019167, EPlOGLG00000019173, EPlOGLG00000019178, EPlOGLG00000019181, EPlOGLG00000019194, EPlOGLG00000019195, EPlOGLG00000019214, EPlOGLG00000019219, EPlOGLG00000019231, EPlOGLG00000019234, EPlOGLG00000019235, EPlOGLG00000019236, EPlOGLG00000019239, EPlOGLG00000019242, EPlOGLG00000019247, EPlOGLG00000019252, EPlOGLG00000019253, EPlOGLG00000019254, EPlOGLG00000019264,
EPlOGLG00000019278, EPlOGLG00000019280, EPlOGLG00000019291, EPlOGLG00000019292, EPlOGLG00000019305, EPlOGLG00000019306, EPlOGLG00000019317, EPlOGLG00000019325, EPlOGLG00000019326, EPlOGLG00000019339, EPlOGLG00000019350, EPlOGLG00000019356, EPlOGLG00000019357, EPlOGLG00000019365, EPlOGLG00000019370, EPlOGLG00000019372, EPlOGLG00000019374, EPlOGLG00000019377, EPlOGLG00000019378, EPlOGLG00000019379, EPlOGLG00000019382, EPlOGLG00000019384, EPlOGLG00000019385, EPlOGLG00000019390, EPlOGLG00000019397,
EPlOGLG00000019398, EPlOGLG00000019402, EPlOGLG00000019405, EPlOGLG00000019412, EPlOGLG00000019416, EPlOGLG00000019422, EPlOGLG00000019423, EPlOGLG00000019426, EPlOGLG00000019436, EPlOGLG00000019438, EPlOGLG00000019454, EPlOGLG00000019458, EPlOGLG00000019472, EPlOGLG00000019480, EPlOGLG00000019487, EPlOGLG00000019497, EPlOGLG00000019505, EPlOGLG00000019520, EPlOGLG00000019525, EPlOGLG00000019532, EPlOGLG00000019533, EPlOGLG00000019538, EPlOGLG00000019539, EPlOGLG00000019540, EPlOGLG00000019544,
EPlOGLG00000019559, EPlOGLG00000019571, EPlOGLG00000019577, EPlOGLG00000019578, EPlOGLG00000019595, EPlOGLG00000019598, EPlOGLG00000019610, EPlOGLG00000019615, EPlOGLG00000019625, EPlOGLG00000019636, EPlOGLG00000019641, EPlOGLG00000019651, EPlOGLG00000019666, EPlOGLG00000019672, EPlOGLG00000019676, EPlOGLG00000019684, EPlOGLG00000019691, EPlOGLG00000019698, EPlOGLG00000019699, EPlOGLG00000019700, EPlOGLG00000019711, EPlOGLG00000019713, EPlOGLG00000019720, EPlOGLG00000019740, EPlOGLG00000019742,
EPlOGLG00000019743, EPlOGLG00000019770, EPlOGLG00000019772, EPlOGLG00000019776, EPlOGLG00000019779, EPlOGLG00000019781, EPlOGLG00000019789, EPlOGLG00000019791, EPlOGLG00000019797, EPlOGLG00000019815, EPlOGLG00000019829, EPlOGLG00000019832, EPlOGLG00000019833, EPlOGLG00000019842, EPlOGLG00000019846, EPlOGLG00000019848, EPlOGLG00000019850, EPlOGLG00000019859, EPlOGLG00000019865, EPlOGLG00000019868, EPlOGLG00000019870, EPlOGLG00000019871, EPlOGLG00000019875, EPlOGLG00000019879, EPlOGLG00000019880,
EPlOGLG00000019888, EPlOGLG00000019889, EPlOGLG00000019891, EPlOGLG00000019892, EPlOGLG00000019893, EPlOGLG00000019898, EPlOGLG00000019899, EPlOGLG00000019900, EPlOGLG00000019901, EPlOGLG00000019907, EPlOGLG00000019908, EPlOGLG00000019910, EPlOGLG00000019916, EPlOGLG00000019918, EPlOGLG00000019920, EPlOGLG00000019922, EPlOGLG00000019925, EPlOGLG00000019932, EPlOGLG00000019933, EPlOGLG00000019936, EPlOGLG00000019939, EPlOGLG00000019940, EPlOGLG00000019942, EPlOGLG00000019944, EPlOGLG00000019945,
EPlOGLG00000019946, EPlOGLG00000019949, EPlOGLG00000019953, EPlOGLG00000019955, EPlOGLG00000019956, EPlOGLG00000019959, EPlOGLG00000019961, EPlOGLG00000019962, EPlOGLG00000019963, EPlOGLG00000019965, EPlOGLG00000019967, EPlOGLG00000019968, EPlOGLG00000019970, EPlOGLG00000019973, EPlOGLG00000019975, EPlOGLG00000019976, EPlOGLG00000019977, EPlOGLG00000019980, EPlOGLG00000019984, EPlOGLG00000019985, EPlOGLG00000019986, EPlOGLG00000019993, EPlOGLG00000019994, EPlOGLG00000019996, EPlOGLG00000019997,
EPlOGLG00000019998, EPlOGLG00000019999, EPlOGLG00000020003, EPlOGLG00000020008, EPlOGLG00000020010, EPlOGLG00000020011, EPlOGLG00000020013, EPlOGLG00000020017, EPlOGLG00000020019, EPlOGLG00000020020, EPlOGLG00000020022, EPlOGLG00000020029, EPlOGLG00000020031, EPlOGLG00000020033, EPlOGLG00000020036, EPlOGLG00000020037, EPlOGLG00000020039, EPlOGLG00000020040, EPlOGLG00000020041, EPlOGLG00000020042, EPlOGLG00000020044, EPlOGLG00000020049, EPlOGLG00000020050, EPlOGLG00000020051, EPlOGLG00000020053,
EPlOGLG00000020054, EPlOGLG00000020058, EPlOGLG00000020059, EPlOGLG00000020060, EPlOGLG00000020061, EPlOGLG00000020063, EPlOGLG00000020064, EPlOGLG00000020065, EPlOGLG00000020068, EPlOGLG00000020069, EPlOGLG00000020071, EPlOGLG00000020073, EPlOGLG00000020074, EPlOGLG00000020075, EPlOGLG00000020078, EPlOGLG00000020081, EPlOGLG00000020082, EPlOGLG00000020084, EPlOGLG00000020086, EPlOGLG00000020087, EPlOGLG00000020090, EPlOGLG00000020091, EPlOGLG00000020092, EPlOGLG00000020094, EPlOGLG00000020099,
EPlOGLG00000020101, EPlOGLG00000020103, EPlOGLG00000020107, EPlOGLG00000020109, EPlOGLG00000020110, EPlOGLG00000020113, EPlOGLG00000020114, EPlOGLG00000020115, EPlOGLG00000020116, EPlOGLG00000020119, EPlOGLG00000020120, EPlOGLG00000020121, EPlOGLG00000020125, EPlOGLG00000020126, EPlOGLG00000020130, EPlOGLG00000020131, EPlOGLG00000020133, EPlOGLG00000020137, EPlOGLG00000020151, EPlOGLG00000020153, EPlOGLG00000020155, EPlOGLG00000020156, EPlOGLG00000020160, EPlOGLG00000020162, EPlOGLG00000020165,
EPlOGLG00000020167, EPlOGLG00000020169, EPlOGLG00000020174, EPlOGLG00000020181, EPlOGLG00000020186, EPlOGLG00000020188, EPlOGLG00000020189, EPlOGLG00000020190, EPlOGLG00000020192, EPlOGLG00000020194, EPlOGLG00000020195, EPlOGLG00000020197, EPlOGLG00000020199, EPlOGLG00000020201, EPlOGLG00000020203, EPlOGLG00000020205, EPlOGLG00000020210, EPlOGLG00000020217, EPlOGLG00000020221, EPlOGLG00000020223, EPlOGLG00000020224, EPlOGLG00000020226, EPlOGLG00000020227, EPlOGLG00000020229, EPlOGLG00000020230,
EPlOGLG00000020231, EPlOGLG00000020232, EPlOGLG00000020233, EPlOGLG00000020234, EPlOGLG00000020235, EPlOGLG00000020240, EPlOGLG00000020241, EPlOGLG00000020244, EPlOGLG00000020248, EPlOGLG00000020254, EPlOGLG00000020255, EPlOGLG00000020257, EPlOGLG00000020258, EPlOGLG00000020260, EPlOGLG00000020265, EPlOGLG00000020268, EPlOGLG00000020273, EPlOGLG00000020275, EPlOGLG00000020276, EPlOGLG00000020277, EPlOGLG00000020278, EPlOGLG00000020280, EPlOGLG00000020282, EPlOGLG00000020284, EPlOGLG00000020285,
EPlOGLG00000020286, EPlOGLG00000020287, EPlOGLG00000020289, EPlOGLG00000020290, EPlOGLG00000020291, EPlOGLG00000020293, EPlOGLG00000020294, EPlOGLG00000020296, EPlOGLG00000020297, EPlOGLG00000020302, EPlOGLG00000020308, EPlOGLG00000020315, EPlOGLG00000020324, EPlOGLG00000020327, EPlOGLG00000020333, EPlOGLG00000020339, EPlOGLG00000020343, EPlOGLG00000020344, EPlOGLG00000020375, EPlOGLG00000020383, EPlOGLG00000020392, EPlOGLG00000020401, EPlOGLG00000020402, EPlOGLG00000020413, EPlOGLG00000020424,
EPlOGLG00000020432, EPlOGLG00000020433, EPlOGLG00000020452, EPlOGLG00000020459, EPlOGLG00000020460, EPlOGLG00000020467, EPlOGLG00000020469, EPlOGLG00000020472, EPlOGLG00000020474, EPlOGLG00000020476, EPlOGLG00000020481, EPlOGLG00000020482, EPlOGLG00000020496, EPlOGLG00000020497, EPlOGLG00000020500, EPlOGLG00000020503, EPlOGLG00000020504, EPlOGLG00000020518, EPlOGLG00000020523, EPlOGLG00000020525, EPlOGLG00000020531, EPlOGLG00000020532, EPlOGLG00000020533, EPlOGLG00000020535, EPlOGLG00000020543,
EPlOGLG00000020544, EPlOGLG00000020547, EPlOGLG00000020548, EPlOGLG00000020549, EPlOGLG00000020552, EPlOGLG00000020553, EPlOGLG00000020554, EPlOGLG00000020563, EPlOGLG00000020569, EPlOGLG00000020578, EPlOGLG00000020609, EPlOGLG00000020610, EPlOGLG00000020620, EPlOGLG00000020627, EPlOGLG00000020638, EPlOGLG00000020645, EPlOGLG00000020648, EPlOGLG00000020654, EPlOGLG00000020655, EPlOGLG00000020665, EPlOGLG00000020676, EPlOGLG00000020679, EPlOGLG00000020689, EPlOGLG00000020694, EPlOGLG00000020700,
EPlOGLG00000020730, EPlOGLG00000020760, EPlOGLG00000020763, EPlOGLG00000020791, EPlOGLG00000020804, EPlOGLG00000020831, EPlOGLG00000020835, EPlOGLG00000020837, EPlOGLG00000020841, EPlOGLG00000020861, EPlOGLG00000020874, EPlOGLG00000020885, EPlOGLG00000020900, EPlOGLG00000020902, EPlOGLG00000020932, EPlOGLG00000020942, EPlOGLG00000020943, EPlOGLG00000020945, EPlOGLG00000020955, EPlOGLG00000020957, EPlOGLG00000020959, EPlOGLG00000020967, EPlOGLG00000020969, EPlOGLG00000020970, EPlOGLG00000020971,
EPlOGLG00000020974, EPlOGLG00000020979, EPlOGLG00000020985, EPlOGLG00000020988, EPlOGLG00000020996, EPlOGLG00000020997, EPlOGLG00000021001, EPlOGLG00000021002, EPlOGLG00000021006, EPlOGLG00000021028, EPlOGLG00000021057, EPlOGLG00000021076, EPlOGLG00000021086, EPlOGLG00000021095, EPlOGLG00000021098, EPlOGLG00000021102, EPlOGLG00000021113, EPlOGLG00000021117, EPlOGLG00000021118, EPlOGLG00000021133, EPlOGLG00000021141, EPlOGLG00000021144, EPlOGLG00000021145, EPlOGLG00000021146, EPlOGLG00000021147,
EPlOGLG00000021150, EPlOGLG00000021151, EPlOGLG00000021153, EPlOGLG00000021154, EPlOGLG00000021167, EPlOGLG00000021169, EPlOGLG00000021170, EPlOGLG00000021203, EPlOGLG00000021204, EPlOGLG00000021206, EPlOGLG00000021211, EPlOGLG00000021212, EPlOGLG00000021221, EPlOGLG00000021229, EPlOGLG00000021249, EPlOGLG00000021258, EPlOGLG00000021265, EPlOGLG00000021277, EPlOGLG00000021278, EPlOGLG00000021282, EPlOGLG00000021291, EPlOGLG00000021305, EPlOGLG00000021316, EPlOGLG00000021324, EPlOGLG00000021331,
EPlOGLG00000021336, EPlOGLG00000021339, EPlOGLG00000021342, EPlOGLG00000021343, EPlOGLG00000021345, EPlOGLG00000021347, EPlOGLG00000021350, EPlOGLG00000021351, EPlOGLG00000021354, EPlOGLG00000021355, EPlOGLG00000021362, EPlOGLG00000021363, EPlOGLG00000021366, EPlOGLG00000021378, EPlOGLG00000021379, EPlOGLG00000021416, EPlOGLG00000021486, EPlOGLG00000021539, EPlOGLG00000021549, EPlOGLG00000021556, EPlOGLG00000021567, EPlOGLG00000021578, EPlOGLG00000021579, EPlOGLG00000021596, EPlOGLG00000021599,
EPlOGLG00000021602, EPlOGLG00000021630, EPlOGLG00000021655, EPlOGLG00000021659, EPlOGLG00000021688, EPlOGLG00000021705, EPlOGLG00000021707, EPlOGLG00000021714, EPlOGLG00000021719, EPlOGLG00000021722, EPlOGLG00000021748, EPlOGLG00000021756, EPlOGLG00000021764, EPlOGLG00000021769, EPlOGLG00000021784, EPlOGLG00000021786, EPlOGLG00000021812, EPlOGLG00000021821, EPlOGLG00000021826, EPlOGLG00000021855, EPlOGLG00000021881, EPlOGLG00000021899, EPlOGLG00000021919, EPlOGLG00000021946, EPlOGLG00000021961,
EPlOGLG00000021964, EPlOGLG00000021971, EPlOGLG00000022016, EPlOGLG00000022018, EPlOGLG00000022019, EPlOGLG00000022033, EPlOGLG00000022041, EPlOGLG00000022060, EPlOGLG00000022068, EPlOGLG00000022078, EPlOGLG00000022093, EPlOGLG00000022108, EPlOGLG00000022119, EPlOGLG00000022124, EPlOGLG00000022195, EPlOGLG00000022203, EPlOGLG00000022223, EPlOGLG00000022232, EPlOGLG00000022239, EPlOGLG00000022249, EPlOGLG00000022257, EPlOGLG00000022262, EPlOGLG00000022274, EPlOGLG00000022275, EPlOGLG00000022281,
EPlOGLG00000022301, EPlOGLG00000022303, EPlOGLG00000022310, EPlOGLG00000022313, EPlOGLG00000022363, EPlOGLG00000022371, EPlOGLG00000022386, EPlOGLG00000022395, EPlOGLG00000022400, EPlOGLG00000022401, EPlOGLG00000022402, EPlOGLG00000022426, EPlOGLG00000022448, EPlOGLG00000022450, EPlOGLG00000022502, EPlOGLG00000022512, EPlOGLG00000022549, EPlOGLG00000022554, EPlOGLG00000022555, EPlOGLG00000022556, EPlOGLG00000022564, EPlOGLG00000022573, EPlOGLG00000022584, EPlOGLG00000022587, EPlOGLG00000022589,
EPlOGLG00000022608, EPlOGLG00000022609, EPlOGLG00000022616, EPlOGLG00000022618, EPlOGLG00000022625, EPlOGLG00000022633, EPlOGLG00000022634, EPlOGLG00000022637, EPlOGLG00000022640, EPlOGLG00000022646, EPlOGLG00000022653, EPlOGLG00000022668, EPlOGLG00000022673, EPlOGLG00000022692, EPlOGLG00000022740, EPlOGLG00000022744, EPlOGLG00000022747, EPlOGLG00000022749, EPlOGLG00000022753, EPlOGLG00000022772, EPlOGLG00000022773, EPlOGLG00000022829, EPlOGLG00000022839, EPlOGLG00000022860, EPlOGLG00000022865,
EPlOGLG00000022866, EPlOGLG00000022869, EPlOGLG00000022875, EPlOGLG00000022881, EPlOGLG00000022895, EPlOGLG00000022912, EPlOGLG00000022928, EPlOGLG00000022934, EPlOGLG00000022941, EPlOGLG00000022946, EPlOGLG00000022951, EPlOGLG00000022959, EPlOGLG00000022971, EPlOGLG00000022977, EPlOGLG00000022985, EPlOGLG00000023000, EPlOGLG00000023032, EPlOGLG00000023036, EPlOGLG00000023045, EPlOGLG00000023067, EPlOGLG00000023095, EPlOGLG00000023104, EPlOGLG00000023108, EPlOGLG00000023123, EPlOGLG00000023131,
EPlOGLG00000023140, EPlOGLG00000023176, EPlOGLG00000023190, EPlOGLG00000023209, EPlOGLG00000023218, EPlOGLG00000023430, EPlOGLG00000023438, EPlOGLG00000023440, EPlOGLG00000023444, EPlOGLG00000023446, EPlOGLG00000023457, EPlOGLG00000023465, EPlOGLG00000023476, EPlOGLG00000023477, EPlOGLG00000023480, EPlOGLG00000023504, EPlOGLG00000023523, EPlOGLG00000023527, EPlOGLG00000023535, EPlOGLG00000023552, EPlOGLG00000023578, EPlOGLG00000023580, EPlOGLG00000023582, EPlOGLG00000023586, EPlOGLG00000023588,
EPlOGLG00000023590, EPlOGLG00000023591, EPlOGLG00000023593, EPlOGLG00000023598, EPlOGLG00000023603, EPlOGLG00000023604, EPlOGLG00000023610, EPlOGLG00000023633, EPlOGLG00000023648, EPlOGLG00000023650, EPlOGLG00000023654, EPlOGLG00000023658, EPlOGLG00000023669, EPlOGLG00000023675, EPlOGLG00000023681, EPlOGLG00000023694, EPlOGLG00000023696, EPlOGLG00000023703, EPlOGLG00000023725, EPlOGLG00000023730, EPlOGLG00000023736, EPlOGLG00000023739, EPlOGLG00000023743, EPlOGLG00000023744, EPlOGLG00000023767
